Multi-process regulation > TOR (Target Of Rapamycin) signalling > TORC complex > regulatory component RAPTOR
Daucus carota, MapMan bin assignment (PLAZA 5.0)

Identifier: 27.10.1.2
Parent bin: Multi-process regulation > TOR (Target Of Rapamycin) signalling > TORC complex

Genes assigned to this bin (2):
- DCAR_015351
- DCAR_023988
